Thiamine diphosphate biosynthesis in Pacificibacter marinus

Class: Cofactor biosynthesis. Proteins placed by automatic annotation (unreviewed entries).

Sub-pathway: 4-methyl-5-(2-phosphoethyl)-thiazole from 5-(2-hydroxyethyl)-4-methylthiazole
Step 1 of 1: hydroxyethylthiazole kinase (EC 2.7.1.50). Genes: thiM (PAM7971_00018, A0A1Y5R7L3)
  5-(2-hydroxyethyl)-4-methylthiazole + ATP = 4-methyl-5-(2-phosphooxyethyl)-thiazole + ADP + H(+) [RHEA:24212]

Sub-pathway: thiamine phosphate from 4-amino-2-methyl-5-diphosphomethylpyrimidine and 4-methyl-5-(2-phosphoethyl)-thiazole
Step 1 of 1: thiamine phosphate synthase (EC 2.5.1.3). Genes: thiE (PAM7971_00019, A0A1Y5R8B6)
  2-(2-carboxy-4-methylthiazol-5-yl)ethyl phosphate + 4-amino-2-methyl-5-(diphosphooxymethyl)pyrimidine + 2 H(+) = thiamine phosphate + CO2 + diphosphate [RHEA:47848]
  2-[(2R,5Z)-2-carboxy-4-methylthiazol-5(2H)-ylidene]ethyl phosphate + 4-amino-2-methyl-5-(diphosphooxymethyl)pyrimidine + 2 H(+) = thiamine phosphate + CO2 + diphosphate [RHEA:47844]
  4-methyl-5-(2-phosphooxyethyl)-thiazole + 4-amino-2-methyl-5-(diphosphooxymethyl)pyrimidine + H(+) = thiamine phosphate + diphosphate [RHEA:22328]

Not placed at a step:
Member: aminopyrimidine aminohydrolase (EC 3.5.99.2). Genes: tenA (PAM7971_00022, A0A1Y5RAW7)
  4-amino-5-aminomethyl-2-methylpyrimidine + H2O = 4-amino-5-hydroxymethyl-2-methylpyrimidine + NH4(+) [RHEA:31799]
  thiamine + H2O = 5-(2-hydroxyethyl)-4-methylthiazole + 4-amino-5-hydroxymethyl-2-methylpyrimidine + H(+) [RHEA:17509]
Other members. Genes: thiD (PAM7971_00020, A0A1Y5R6I5)
